Organism: Hathewaya histolytica NCTC503, genome GCF_901482605.1 (Clostridia); 9 of 15 orthologous groups of one pathway present.

- AccA, Acetyl-CoA carboxylase alpha subunit (COG0825; EC 6.4.1.2): FGL08_RS12845 (WP_279232958.1, 316 aa), FGL08_RS13595 (WP_243118017.1, 591 aa)
  hydrogencarbonate + acetyl-CoA + ATP = malonyl-CoA + ADP + phosphate + H(+)
- AccB, Biotin carboxyl carrier protein (COG0511): FGL08_RS10325 (WP_171012048.1, 144 aa), FGL08_RS12865 (WP_138211158.1, 167 aa)
- AccD, Acetyl-CoA carboxylase beta subunit (COG0777; EC 6.4.1.2): FGL08_RS12850 (WP_138211155.1, 292 aa), FGL08_RS13595 (WP_243118017.1, 591 aa)
  hydrogencarbonate + acetyl-CoA + ATP = malonyl-CoA + ADP + phosphate + H(+)
- FabD, Malonyl CoA-acyl carrier protein transacylase (COG0331; EC 2.3.1.39): FGL08_RS12880 (WP_138211161.1, 308 aa)
  holo-[ACP] + malonyl-CoA = malonyl-[ACP] + CoA
- FabH, 3-oxoacyl-[acyl-carrier-protein] synthase III (COG0332; EC 2.3.1.41;EC 2.3.1.180): FGL08_RS12895 (WP_138211164.1, 323 aa)
  a fatty acyl-[ACP] + malonyl-[ACP] + H(+) = a 3-oxoacyl-[ACP] + holo-[ACP] + CO2; malonyl-[ACP] + acetyl-CoA + H(+) = 3-oxobutanoyl-[ACP] + CO2 + CoA
- FabG, 3-oxoacyl-[acyl-carrier-protein] reductase (COG1028; EC 1.1.1.100): FGL08_RS02335 (WP_138209280.1, 291 aa), FGL08_RS04510 (WP_138209641.1, 247 aa), FGL08_RS08930 (WP_138210456.1, 258 aa), FGL08_RS10345 (WP_138210718.1, 244 aa), FGL08_RS12875 (WP_138211160.1, 246 aa)
  a (3R)-hydroxyacyl-[ACP] + NADP(+) = a 3-oxoacyl-[ACP] + NADPH + H(+)
- FabA, 3-hydroxymyristoyl/3-hydroxydecanoyl-[acyl carrier protein] dehydratase (COG0764; EC 4.2.1.59): FGL08_RS10335 (WP_138210716.1, 145 aa), FGL08_RS12860 (WP_138211157.1, 140 aa)
  a (3R)-hydroxyacyl-[ACP] = a (2E)-enoyl-[ACP] + H2O
- FabB, 3-oxoacyl-[acyl-carrier-protein] synthase (COG0304; EC 2.3.1.41): FGL08_RS10350 (WP_138210719.1, 352 aa), FGL08_RS10360 (WP_138210721.1, 397 aa), FGL08_RS12870 (WP_138211159.1, 413 aa)
  a fatty acyl-[ACP] + malonyl-[ACP] + H(+) = a 3-oxoacyl-[ACP] + holo-[ACP] + CO2
- AcpP, Acyl carrier protein (COG0236): FGL08_RS07340 (WP_138210170.1, 77 aa), FGL08_RS10365 (WP_138210722.1, 93 aa), FGL08_RS12890 (WP_138211163.1, 76 aa)
Not found in this genome: AccC (COG0439), FabI (COG0623), PaaJ (COG0183), FadB (COG1250), CaiD (COG1024), CaiA (COG1960)

Pathway or system: Fatty acids biosynthesis.
